EMBL GEMs Mycobacterium sinense 852014 51077 SCH5608930 a: Transport, Inner Membrane
Organism: Mycobacterium sinense 852014 51077 SCH5608930 a
67 reactions and 18 genes.
The model file names no subsystems; reactions are grouped by the subsystem or pathway that their identifiers have in BiGG, VMH, KEGG or MetaCyc, so a group may be only a fragment of its pathway.

1. 1,2 diacylglycerol transport via flipping (periplasm to cytoplasm, n-C12:0) (12DGR120tipp)
   1,2-Diacyl-sn-glycerol (didodecanoyl, n-C12:0) [periplasm] → 1,2-Diacyl-sn-glycerol (didodecanoyl, n-C12:0) [cytosol]

2. 1,2 diacylglycerol transport via flipping (periplasm to cytoplasm, n-C14:0) (12DGR140tipp)
   1,2-Diacyl-sn-glycerol (ditetradecanoyl, n-C14:0) [periplasm] → 1,2-Diacyl-sn-glycerol (ditetradecanoyl, n-C14:0) [cytosol]

3. 1,2 diacylglycerol transport via flipping (periplasm to cytoplasm, n-C16:1) (12DGR161tipp)
   1,2-Diacyl-sn-glycerol (dihexadec-9-enoyl, n-C16:1) [periplasm] → 1,2-Diacyl-sn-glycerol (dihexadec-9-enoyl, n-C16:1) [cytosol]

4. 1,2 diacylglycerol transport via flipping (periplasm to cytoplasm, n-C18:0) (12DGR180tipp)
   1,2-Diacyl-sn-glycerol (dioctadecanoyl, n-C18:0) [periplasm] → 1,2-Diacyl-sn-glycerol (dioctadecanoyl, n-C18:0) [cytosol]

5. 1,2 diacylglycerol transport via flipping (periplasm to cytoplasm, n-C18:1) (12DGR181tipp)
   1,2-Diacyl-sn-glycerol (dioctadec-11-enoyl, n-C18:1) [periplasm] → 1,2-Diacyl-sn-glycerol (dioctadec-11-enoyl, n-C18:1) [cytosol]

6. 2-Acyl-sn-glycero-3-phosphatidate (n-C14:1) transporter via facilitated diffusion (periplasm) (2AGPA141tipp)
   2-tetradec-7-enoyl-sn-glycerol 3-phosphate [periplasm] → 2-tetradec-7-enoyl-sn-glycerol 3-phosphate [cytosol]

7. 2-Acyl-sn-glycero-3-phosphoethanolamine (n-C12:0) transporter via facilitated diffusion (periplasm) (2AGPE120tipp)
   2-Acyl-sn-glycero-3-phosphoethanolamine (n-C12:0) [periplasm] → 2-Acyl-sn-glycero-3-phosphoethanolamine (n-C12:0) [cytosol]

8. 2-Acyl-sn-glycero-3-phosphoethanolamine (n-C14:0) transporter via facilitated diffusion (periplasm) (2AGPE140tipp)
   2-Acyl-sn-glycero-3-phosphoethanolamine (n-C14:0) [periplasm] → 2-Acyl-sn-glycero-3-phosphoethanolamine (n-C14:0) [cytosol]

9. 2-Acyl-sn-glycero-3-phosphoethanolamine (n-C14:1) transporter via facilitated diffusion (periplasm) (2AGPE141tipp)
   2-Acyl-sn-glycero-3-phosphoethanolamine (n-C14:1) [periplasm] → 2-Acyl-sn-glycero-3-phosphoethanolamine (n-C14:1) [cytosol]

10. 2-Acyl-sn-glycero-3-phosphoethanolamine (n-C16:0) transporter via facilitated diffusion (periplasm) (2AGPE160tipp)
   2-Acyl-sn-glycero-3-phosphoethanolamine (n-C16:0) [periplasm] → 2-Acyl-sn-glycero-3-phosphoethanolamine (n-C16:0) [cytosol]

11. 2-Acyl-sn-glycero-3-phosphoethanolamine (n-C16:1) transporter via facilitated diffusion (periplasm) (2AGPE161tipp)
   2-Acyl-sn-glycero-3-phosphoethanolamine (n-C16:1) [periplasm] → 2-Acyl-sn-glycero-3-phosphoethanolamine (n-C16:1) [cytosol]

12. 2-Acyl-sn-glycero-3-phosphoethanolamine (n-C18:0) transporter via facilitated diffusion (periplasm) (2AGPE180tipp)
   2-Acyl-sn-glycero-3-phosphoethanolamine (n-C18:0) [periplasm] → 2-Acyl-sn-glycero-3-phosphoethanolamine (n-C18:0) [cytosol]

13. 2-Acyl-sn-glycero-3-phosphoglycerol (n-C12:0) transporter via facilitated diffusion (periplasm) (2AGPG120tipp)
   2-Acyl-sn-glycero-3-phosphoglycerol (n-C12:0) [periplasm] → 2-Acyl-sn-glycero-3-phosphoglycerol (n-C12:0) [cytosol]

14. 2-Acyl-sn-glycero-3-phosphoglycerol (n-C14:0) transporter via facilitated diffusion (periplasm) (2AGPG140tipp)
   2-Acyl-sn-glycero-3-phosphoglycerol (n-C14:0) [periplasm] → 2-Acyl-sn-glycero-3-phosphoglycerol (n-C14:0) [cytosol]

15. 2-Acyl-sn-glycero-3-phosphoglycerol (n-C14:1) transporter via facilitated diffusion (periplasm) (2AGPG141tipp)
   2-Acyl-sn-glycero-3-phosphoglycerol (n-C14:1) [periplasm] → 2-Acyl-sn-glycero-3-phosphoglycerol (n-C14:1) [cytosol]

16. 2-Acyl-sn-glycero-3-phosphoglycerol (n-C16:0) transporter via facilitated diffusion (periplasm) (2AGPG160tipp)
   2-Acyl-sn-glycero-3-phosphoglycerol (n-C16:0) [periplasm] → 2-Acyl-sn-glycero-3-phosphoglycerol (n-C16:0) [cytosol]

17. 2-Acyl-sn-glycero-3-phosphoglycerol (n-C16:1) transporter via facilitated diffusion (periplasm) (2AGPG161tipp)
   2-Acyl-sn-glycero-3-phosphoglycerol (n-C16:1) [periplasm] → 2-Acyl-sn-glycero-3-phosphoglycerol (n-C16:1) [cytosol]

18. 2-Acyl-sn-glycero-3-phosphoglycerol (n-C18:0) transporter via facilitated diffusion (periplasm) (2AGPG180tipp)
   2-Acyl-sn-glycero-3-phosphoglycerol (n-C18:0) [periplasm] → 2-Acyl-sn-glycero-3-phosphoglycerol (n-C18:0) [cytosol]

19. 2-Acyl-sn-glycero-3-phosphoglycerol (n-C18:1) transporter via facilitated diffusion (periplasm) (2AGPG181tipp)
   2-Acyl-sn-glycero-3-phosphoglycerol (n-C18:1) [periplasm] → 2-Acyl-sn-glycero-3-phosphoglycerol (n-C18:1) [cytosol]

20. 4 hydroxyphenylacetate transport in via proton symport periplasm (4HOXPACt2pp)
   H+ [periplasm] + 4-Hydroxyphenylacetate [periplasm] → H+ [cytosol] + 4-Hydroxyphenylacetate [cytosol]
   Genes: WP_064853938.1 or WP_064854125.1

21. L-arginine transport via ABC system (periplasm) (ARGabcpp), EC 3.6.3.21
   ATP [cytosol] + H2O [cytosol] + L-Arginine [periplasm] → ADP [cytosol] + L-Arginine [cytosol] + H+ [cytosol] + Phosphate [cytosol]
   Genes: WP_064854052.1 and WP_064855875.1

22. Butanesulfonate transport via ABC system (periplasm) (BUTSO3abcpp)
   ATP [cytosol] + H2O [cytosol] + Butanesulfonate [periplasm] → ADP [cytosol] + Butanesulfonate [cytosol] + H+ [cytosol] + Phosphate [cytosol]
   Genes: WP_064853934.1 and WP_064853935.1 and WP_064853936.1

23. Butyrate transport via proton symport, reversible (periplasm) (BUTt2rpp)
   Butyrate (n-C4:0) [periplasm] + H+ [periplasm] ⇌ Butyrate (n-C4:0) [cytosol] + H+ [cytosol]
   Genes: WP_064854781.1

24. Calcium transport via ABC system (periplasm) (CA2abcpp), EC 3.6.3.8
   ATP [cytosol] + H2O [cytosol] + Calcium [periplasm] → ADP [cytosol] + Calcium [cytosol] + H+ [cytosol] + Phosphate [cytosol]
   Genes: WP_064856752.1

25. D-carnitine outward transport (H+ antiport) (CRNDt2rpp)
   D-Carnitine [periplasm] + H+ [periplasm] ⇌ D-Carnitine [cytosol] + H+ [cytosol]
   Genes: WP_064853433.1

26. L-carnitine outward transport (H+ antiport) (CRNt2rpp)
   L-Carnitine [periplasm] + H+ [periplasm] ⇌ L-Carnitine [cytosol] + H+ [cytosol]
   Genes: WP_064853433.1

27. Crotonobetaine transport via ABC system (periplasm) (CTBTabcpp)
   ATP [cytosol] + H2O [cytosol] + Crotonobetaine [periplasm] → ADP [cytosol] + Crotonobetaine [cytosol] + H+ [cytosol] + Phosphate [cytosol]

28. Cronobetaine outward transport (H+ antiport) (CTBTt2rpp)
   Crotonobetaine [periplasm] + H+ [periplasm] ⇌ Crotonobetaine [cytosol] + H+ [cytosol]
   Genes: WP_064853433.1

29. Cyanate transport via proton symport (periplasm) (CYNTt2pp)
   Cyanate [periplasm] + H+ [periplasm] → Cyanate [cytosol] + H+ [cytosol]
   Genes: WP_064854813.1

30. Ethanesulfonate transport via ABC system (periplasm) (ETHSO3abcpp)
   ATP [cytosol] + H2O [cytosol] + Ethanesulfonate [periplasm] → ADP [cytosol] + Ethanesulfonate [cytosol] + H+ [cytosol] + Phosphate [cytosol]
   Genes: WP_064853934.1 and WP_064853935.1 and WP_064853936.1

31. Iron (II) transport via ABC system (GTP) (periplasm) (FE2Gabcpp)
   GTP [cytosol] + H2O [cytosol] + Fe2+ [periplasm] → Fe2+ [cytosol] + GDP [cytosol] + H+ [cytosol] + Phosphate [cytosol]
   Genes: WP_064853645.1

32. Iron (III) transport via ABC system (GTP) (periplasm) (FE3Gabcpp)
   GTP [cytosol] + H2O [cytosol] + Fe3+ [periplasm] → Fe3+ [cytosol] + GDP [cytosol] + H+ [cytosol] + Phosphate [cytosol]
   Genes: WP_064853645.1

33. Enterochelin transport2 via ABC system periplasm (FEENTER2tpp)
   ATP [cytosol] + Enterochelin [cytosol] + H2O [cytosol] → ADP [cytosol] + H+ [cytosol] + Phosphate [cytosol] + Enterochelin [periplasm]
   Genes: WP_064856748.1

34. Enterochelin transport (secretion) (FEENTERtpp)
   Enterochelin [cytosol] + H+ [periplasm] → H+ [cytosol] + Enterochelin [periplasm]
   Genes: WP_064854442.1

35. L-glutamine transport via ABC system (periplasm) (GLNabcpp), EC 3.6.3.21
   ATP [cytosol] + H2O [cytosol] + L-Glutamine [periplasm] → ADP [cytosol] + L-Glutamine [cytosol] + H+ [cytosol] + Phosphate [cytosol]
   Genes: WP_064854052.1 and WP_064855875.1

36. Glycerol transport via channel (periplasm) (GLYCtpp)
   Glycerol [cytosol] ⇌ Glycerol [periplasm]
   Genes: none (spontaneous)

37. H2O transport via diffusion (periplasm) (H2Otpp)
   H2O [periplasm] ⇌ H2O [cytosol]
   Genes: none (spontaneous)

38. Hexanoate transport via proton symport, reversible (periplasm) (HEXt2rpp)
   H+ [periplasm] + Hexanoate (n-C6:0) [periplasm] ⇌ H+ [cytosol] + Hexanoate (n-C6:0) [cytosol]
   Genes: WP_064854781.1

39. Isethionate transport via ABC system (periplasm) (ISETACabcpp)
   ATP [cytosol] + H2O [cytosol] + Isethionic acid [periplasm] → ADP [cytosol] + H+ [cytosol] + Isethionic acid [cytosol] + Phosphate [cytosol]
   Genes: WP_064853934.1 and WP_064853935.1 and WP_064853936.1

40. L-lysine transport via ABC system (periplasm) (LYSabcpp), EC 3.6.3.21
   ATP [cytosol] + H2O [cytosol] + L-Lysine [periplasm] → ADP [cytosol] + H+ [cytosol] + L-Lysine [cytosol] + Phosphate [cytosol]
   Genes: WP_064854052.1 and WP_064855875.1

41. Manganese (Mn+2) transport in via proton symport (periplasm) (MNt2pp)
   H+ [periplasm] + Mn2+ [periplasm] → H+ [cytosol] + Mn2+ [cytosol]
   Genes: WP_064855038.1

42. Methanesulfonate transport via ABC system (periplasm) (MSO3abcpp)
   ATP [cytosol] + H2O [cytosol] + Methanesulfonate [periplasm] → ADP [cytosol] + H+ [cytosol] + Methanesulfonate [cytosol] + Phosphate [cytosol]
   Genes: WP_064853934.1 and WP_064853935.1 and WP_064853936.1

43. Phosphatidate transport via ABC system (n-C12:0, periplasm) (PA120abcpp)
   ATP [cytosol] + H2O [cytosol] + 1,2-didodecanoyl-sn-glycerol 3-phosphate [cytosol] → ADP [cytosol] + H+ [cytosol] + Phosphate [cytosol] + 1,2-didodecanoyl-sn-glycerol 3-phosphate [periplasm]
   Genes: WP_064853714.1 or WP_064856747.1 or WP_064856748.1

44. Phosphatidate transport via ABC system (n-C14:0, periplasm) (PA140abcpp)
   ATP [cytosol] + H2O [cytosol] + 1,2-ditetradecanoyl-sn-glycerol 3-phosphate [cytosol] → ADP [cytosol] + H+ [cytosol] + Phosphate [cytosol] + 1,2-ditetradecanoyl-sn-glycerol 3-phosphate [periplasm]
   Genes: WP_064853714.1 or WP_064856747.1 or WP_064856748.1

45. Phosphatidate transport via ABC system (n-C14:1, periplasm) (PA141abcpp)
   ATP [cytosol] + H2O [cytosol] + 1,2-ditetradec-7-enoyl-sn-glycerol 3-phosphate [cytosol] → ADP [cytosol] + H+ [cytosol] + Phosphate [cytosol] + 1,2-ditetradec-7-enoyl-sn-glycerol 3-phosphate [periplasm]
   Genes: WP_064853714.1 or WP_064856747.1 or WP_064856748.1

46. Phosphatidate transport via ABC system (n-C16:1, periplasm) (PA161abcpp)
   ATP [cytosol] + H2O [cytosol] + 1,2-dihexadec-9-enoyl-sn-glycerol 3-phosphate [cytosol] → ADP [cytosol] + H+ [cytosol] + Phosphate [cytosol] + 1,2-dihexadec-9-enoyl-sn-glycerol 3-phosphate [periplasm]
   Genes: WP_064853714.1 or WP_064856747.1 or WP_064856748.1

47. Phosphatidate transport via ABC system (n-C18:0, periplasm) (PA180abcpp)
   ATP [cytosol] + H2O [cytosol] + 1,2-dioctadecanoyl-sn-glycerol 3-phosphate [cytosol] → ADP [cytosol] + H+ [cytosol] + Phosphate [cytosol] + 1,2-dioctadecanoyl-sn-glycerol 3-phosphate [periplasm]
   Genes: WP_064853714.1 or WP_064856747.1 or WP_064856748.1

48. Phosphatidate transport via ABC system (n-C18:1, periplasm) (PA181abcpp)
   ATP [cytosol] + H2O [cytosol] + 1,2-dioctadec-11-enoyl-sn-glycerol 3-phosphate [cytosol] → ADP [cytosol] + H+ [cytosol] + Phosphate [cytosol] + 1,2-dioctadec-11-enoyl-sn-glycerol 3-phosphate [periplasm]
   Genes: WP_064853714.1 or WP_064856747.1 or WP_064856748.1

49. Phosphatidylethanolamine transport via ABC system (n-C12:0, periplasm) (PE120abcpp)
   ATP [cytosol] + H2O [cytosol] + Phosphatidylethanolamine (didodecanoyl, n-C12:0) [cytosol] → ADP [cytosol] + H+ [cytosol] + Phosphate [cytosol] + Phosphatidylethanolamine (didodecanoyl, n-C12:0) [periplasm]
   Genes: WP_064853714.1 or WP_064856747.1 or WP_064856748.1

50. Phosphatidylethanolamine transport via ABC system (n-C14:0, periplasm) (PE140abcpp)
   ATP [cytosol] + H2O [cytosol] + Phosphatidylethanolamine (ditetradecanoyl, n-C14:0) [cytosol] → ADP [cytosol] + H+ [cytosol] + Phosphate [cytosol] + Phosphatidylethanolamine (ditetradecanoyl, n-C14:0) [periplasm]
   Genes: WP_064853714.1 or WP_064856747.1 or WP_064856748.1

51. Phosphatidylethanolamine transport via ABC system (n-C14:1, periplasm) (PE141abcpp)
   ATP [cytosol] + H2O [cytosol] + Phosphatidylethanolamine (ditetradec-7-enoyl, n-C14:1) [cytosol] → ADP [cytosol] + H+ [cytosol] + Phosphate [cytosol] + Phosphatidylethanolamine (ditetradec-7-enoyl, n-C14:1) [periplasm]
   Genes: WP_064853714.1 or WP_064856747.1 or WP_064856748.1

52. Phosphatidylethanolamine transport via ABC system (n-C16:0, periplasm) (PE160abcpp)
   ATP [cytosol] + H2O [cytosol] + Phosphatidylethanolamine (dihexadecanoyl, n-C16:0) [cytosol] → ADP [cytosol] + H+ [cytosol] + Phosphate [cytosol] + Phosphatidylethanolamine (dihexadecanoyl, n-C16:0) [periplasm]
   Genes: WP_064853714.1 or WP_064856747.1 or WP_064856748.1

53. Phosphatidylethanolamine transport via ABC system (n-C16:1, periplasm) (PE161abcpp)
   ATP [cytosol] + H2O [cytosol] + Phosphatidylethanolamine (dihexadec-9enoyl, n-C16:1) [cytosol] → ADP [cytosol] + H+ [cytosol] + Phosphate [cytosol] + Phosphatidylethanolamine (dihexadec-9enoyl, n-C16:1) [periplasm]
   Genes: WP_064853714.1 or WP_064856747.1 or WP_064856748.1

54. Phosphatidylethanolamine transport via ABC system (n-C18:0, periplasm) (PE180abcpp)
   ATP [cytosol] + H2O [cytosol] + Phosphatidylethanolamine (dioctadecanoyl, n-C18:0) [cytosol] → ADP [cytosol] + H+ [cytosol] + Phosphate [cytosol] + Phosphatidylethanolamine (dioctadecanoyl, n-C18:0) [periplasm]
   Genes: WP_064853714.1 or WP_064856747.1 or WP_064856748.1

55. Phosphatidylglycerol transport via ABC system (n-C12:0, periplasm) (PG120abcpp)
   ATP [cytosol] + H2O [cytosol] + Phosphatidylglycerol (didodecanoyl, n-C12:0) [cytosol] → ADP [cytosol] + H+ [cytosol] + Phosphate [cytosol] + Phosphatidylglycerol (didodecanoyl, n-C12:0) [periplasm]
   Genes: WP_064853714.1 or WP_064856747.1 or WP_064856748.1

56. Phosphatidylglycerol transport via ABC system (n-C14:0, periplasm) (PG140abcpp)
   ATP [cytosol] + H2O [cytosol] + Phosphatidylglycerol (ditetradecanoyl, n-C14:0) [cytosol] → ADP [cytosol] + H+ [cytosol] + Phosphate [cytosol] + Phosphatidylglycerol (ditetradecanoyl, n-C14:0) [periplasm]
   Genes: WP_064853714.1 or WP_064856747.1 or WP_064856748.1

57. Phosphatidylglycerol transport via ABC system (n-C14:1, periplasm) (PG141abcpp)
   ATP [cytosol] + H2O [cytosol] + Phosphatidylglycerol (ditetradec-7-enoyl, n-C14:1) [cytosol] → ADP [cytosol] + H+ [cytosol] + Phosphate [cytosol] + Phosphatidylglycerol (ditetradec-7-enoyl, n-C14:1) [periplasm]
   Genes: WP_064853714.1 or WP_064856747.1 or WP_064856748.1

58. Phosphatidylglycerol transport via ABC system (n-C16:0, periplasm) (PG160abcpp)
   ATP [cytosol] + H2O [cytosol] + Phosphatidylglycerol (dihexadecanoyl, n-C16:0) [cytosol] → ADP [cytosol] + H+ [cytosol] + Phosphate [cytosol] + Phosphatidylglycerol (dihexadecanoyl, n-C16:0) [periplasm]
   Genes: WP_064853714.1 or WP_064856747.1 or WP_064856748.1

59. Phosphatidylglycerol transport via ABC system (n-C16:1, periplasm) (PG161abcpp)
   ATP [cytosol] + H2O [cytosol] + Phosphatidylglycerol (dihexadec-9-enoyl, n-C16:1) [cytosol] → ADP [cytosol] + H+ [cytosol] + Phosphate [cytosol] + Phosphatidylglycerol (dihexadec-9-enoyl, n-C16:1) [periplasm]
   Genes: WP_064853714.1 or WP_064856747.1 or WP_064856748.1

60. Phosphatidylglycerol transport via ABC system (n-C18:0, periplasm) (PG180abcpp)
   ATP [cytosol] + H2O [cytosol] + Phosphatidylglycerol (dioctadecanoyl, n-C18:0) [cytosol] → ADP [cytosol] + H+ [cytosol] + Phosphate [cytosol] + Phosphatidylglycerol (dioctadecanoyl, n-C18:0) [periplasm]
   Genes: WP_064853714.1 or WP_064856747.1 or WP_064856748.1

61. Phosphatidylglycerol transport via ABC system (n-C18:1, periplasm) (PG181abcpp)
   ATP [cytosol] + H2O [cytosol] + Phosphatidylglycerol (dioctadec-11-enoyl, n-C18:1) [cytosol] → ADP [cytosol] + H+ [cytosol] + Phosphate [cytosol] + Phosphatidylglycerol (dioctadec-11-enoyl, n-C18:1) [periplasm]
   Genes: WP_064853714.1 or WP_064856747.1 or WP_064856748.1

62. Protoheme transport via ABC system (periplasm) (PHEMEabcpp), EC 3.6.3.41
   ATP [cytosol] + H2O [cytosol] + Protoheme [cytosol] → ADP [cytosol] + H+ [cytosol] + Phosphate [cytosol] + Protoheme [periplasm]

63. L-proline reversible transport via proton symport (periplasm) (PROt2rpp)
   H+ [periplasm] + L-Proline [periplasm] ⇌ H+ [cytosol] + L-Proline [cytosol]
   Genes: WP_064853433.1

64. Salmochelin S4 transport via ABC system periplasm (SALCHS4abcpp)
   ATP [cytosol] + H2O [cytosol] + Salmochelin-S4 [cytosol] → ADP [cytosol] + H+ [cytosol] + Phosphate [cytosol] + Salmochelin-S4 [periplasm]
   Genes: WP_064856748.1

65. Sulfoacetate transport via ABC system (periplasm) (SULFACabcpp)
   ATP [cytosol] + H2O [cytosol] + Sulfoacetate [periplasm] → ADP [cytosol] + H+ [cytosol] + Phosphate [cytosol] + Sulfoacetate [cytosol]
   Genes: WP_064853934.1 and WP_064853935.1 and WP_064853936.1

66. Arsenate reversible transport via symport (periplasm) (ASO4rt2rpp)
   H+ [periplasm] + Arsenate [periplasm] ⇌ Arsenate [cytosol] + H+ [cytosol]

67. Arsenate transporter via sodium antiport (periplasm) (ASO4t4pp)
   Arsenate [cytosol] + Sodium [periplasm] → Sodium [cytosol] + Arsenate [periplasm]
   Genes: WP_064854842.1